Glycolysis / Gluconeogenesis in Bradyrhizobium lablabi CCBAU 23086
Subsystem of EMBL GEMs Bradyrhizobium lablabi CCBAU 23086, a genome-scale metabolic model of Bradyrhizobium lablabi CCBAU 23086. It holds 22 reactions and 27 genes.
The model file names no subsystems; reactions are grouped by the subsystem or pathway that their identifiers have in BiGG, VMH, KEGG or MetaCyc, so a group may be only a fragment of its pathway.

- Ethanol + NADP+ <-> Acetaldehyde + H+ + NADPH in the cytosol. Alcohol dehydrogenase (ethanol, NADP) (EC 1.1.1.1, 1.1.1.184, 1.1.1.2), encoded by WP_057862697.1.
- D-Glycerate 2-phosphate <-> H2O + Phosphoenolpyruvate in the cytosol. Enolase (EC 4.2.1.11), encoded by WP_057861758.1.
- ADP + H+ + Phosphoenolpyruvate -> ATP + Pyruvate in the cytosol. Pyruvate kinase (EC 2.7.1.40), encoded by WP_057857781.1 or WP_057858644.1.
- CoA + NAD+ + Pyruvate -> Acetyl-CoA + CO2 + NADH in the cytosol. Pyruvate dehydrogenase (EC 2.3.1.12), encoded by (WP_057855977.1 and WP_057859717.1 and WP_057859718.1) or (WP_057859716.1 and WP_057859717.1 and WP_057859718.1).
- CoA + Pyruvate + 2 Oxidized ferredoxin -> Acetyl-CoA + CO2 + H+ + 2 Reduced ferredoxin in the cytosol. Pyruvate-ferredoxin oxidoreductase (EC 1.2.7.1, 1.2.7.11), no gene assigned.
- NAD+ + Dihydrolipolprotein -> H+ + NADH + Lipoylprotein in the cytosol. Glycine-cleavage complex (EC 1.8.1.4), no gene assigned.
- ATP + D-Glucose -> ADP + D-Glucose 6-phosphate + H+ in the cytosol. Hexokinase (D-glucose:ATP) (EC 2.7.1.2), no gene assigned.
- GTP + Oxaloacetate -> CO2 + GDP + Phosphoenolpyruvate in the cytosol. PEPCK re (EC 4.1.1.32), encoded by WP_057857421.1.
- D-Glycerate 2-phosphate <-> 3-Phospho-D-glycerate in the cytosol. Phosphoglycerate mutase (EC 5.4.2.12), encoded by WP_057857634.1 or WP_057859106.1 or WP_057862201.1.
- 3-Phospho-D-glycerate + ATP <-> 3-Phospho-D-glyceroyl phosphate + ADP in the cytosol. Phosphoglycerate kinase (EC 2.7.2.3), encoded by WP_057863152.1.
- Glyceraldehyde 3-phosphate + NAD+ + Phosphate <-> 3-Phospho-D-glyceroyl phosphate + H+ + NADH in the cytosol. Glyceraldehyde-3-phosphate dehydrogenase (EC 1.2.1.59), encoded by WP_057863151.1.
- D-Fructose 6-phosphate <-> Dihydroxyacetone + Glyceraldehyde 3-phosphate in the cytosol. Fructose 6-phosphate aldolase (EC 4.1.2), no gene assigned.
- D-Fructose 1,6-bisphosphate <-> Dihydroxyacetone phosphate + Glyceraldehyde 3-phosphate in the cytosol. Fructose-bisphosphate aldolase (EC 4.1.2.13), encoded by WP_057857638.1 or WP_057863153.1.
- Dihydroxyacetone phosphate <-> Glyceraldehyde 3-phosphate in the cytosol. Triose-phosphate isomerase (EC 5.3.1.1), encoded by WP_057859006.1 or WP_057863152.1.
- D-Fructose 1,6-bisphosphate + H2O -> D-Fructose 6-phosphate + Phosphate in the cytosol. Fructose-bisphosphatase (EC 3.1.3.11), encoded by WP_057857640.1 or WP_057860002.1 or WP_057863509.1.
- ATP + D-Fructose 6-phosphate -> ADP + D-Fructose 1,6-bisphosphate + H+ in the cytosol. Phosphofructokinase (EC 2.7.1.11), encoded by WP_057861289.1.
- Glycogen -> Branching glycogen in the cytosol. 1,4-alpha-glucan branching enzyme (glycogen -> bglycogen) (EC 2.4.1.18), encoded by WP_057856696.1.
- Branching glycogen + Phosphate -> D-Glucose 1-phosphate in the cytosol. Glycogen phosphorylase (EC 2.4.1.1), encoded by WP_057857414.1.
- ATP + D-Glucose 1-phosphate + H+ -> ADPglucose + Diphosphate in the cytosol. Glucose-1-phosphate adenylyltransferase (EC 2.7.7.27), encoded by WP_057863173.1.
- ADPglucose -> ADP + Glycogen + H+ in the cytosol. Glycogen synthase (ADPGlc) (EC 2.4.1.21), encoded by WP_057859329.1 or WP_057862069.1.
- Glycogen + Phosphate -> D-Glucose 1-phosphate in the cytosol. Glycogen phosphorylase, encoded by WP_057857414.1.
- Branching glycogen -> Glycogen in the cytosol. Glycogen debranching enzyme (bglycogen -> glycogen) (EC 2.4.1.18), encoded by WP_057856697.1.